DNA replication in Saccharopolyspora terrae

Class: Genetic information processing. Proteins placed by automatic annotation (unreviewed entries).

Member: ribonucleoside-diphosphate reductase (EC 1.17.4.1). Genes: E1181_13530 (A0A4R4VKC6), E1181_13535 (A0A4R4VS43)
  a 2'-deoxyribonucleoside 5'-diphosphate + [thioredoxin]-disulfide + H2O = a ribonucleoside 5'-diphosphate + [thioredoxin]-dithiol [RHEA:23252]
